Protein translocation > endoplasmic reticulum > co-translational insertion system > Sec61 subcomplex
Miscanthus sinensis, MapMan bin assignment (PLAZA 5.0)

Identifier: 23.3.1.3
Parent bin: Protein translocation > endoplasmic reticulum > co-translational insertion system
Child terms with annotated genes: Protein translocation > endoplasmic reticulum > co-translational insertion system > Sec61 subcomplex > subunit alpha (5); Protein translocation > endoplasmic reticulum > co-translational insertion system > Sec61 subcomplex > subunit beta (5); Protein translocation > endoplasmic reticulum > co-translational insertion system > Sec61 subcomplex > subunit gamma (4)

Protein translocation > endoplasmic reticulum > co-translational insertion system > Sec61 subcomplex > subunit alpha (5):
- Misin01G067700
- Misin01G439300
- Misin02G057400
- Misin02G429600
- Misin08G165700

Protein translocation > endoplasmic reticulum > co-translational insertion system > Sec61 subcomplex > subunit beta (5):
- MisinT055000
- Misin06G165400
- Misin17G018700
- Misin05G173300
- Misin16G003700

Protein translocation > endoplasmic reticulum > co-translational insertion system > Sec61 subcomplex > subunit gamma (4):
Misin19G195600, Misin07G061000, Misin18G212000, Misin08G062600
